A KEGG organism pathway
Organism: Methanothrix harundinacea (Prokaryotes > Archaea > Methanobacteriota > Methanothrix)
Projected from a reference pathway through KEGG orthologs, so not all of it need apply to this organism.

Genes
  Mhar_2158: hypothetical protein [K14561]
  Mhar_0082: Putative snoRNA binding domain protein [K14564]
  Mhar_0055: Ribosome biogenesis protein Nop10 [K11130]
  Mhar_0468: Ribonuclease P protein component 1 [K03538; EC 3.1.26.5]
  Mhar_2166: Ribonuclease P protein component 2 [K03537; EC 3.1.26.5]
  Mhar_2167: Ribonuclease P protein component 3 [K03539; EC 3.1.26.5]
  Mhar_2246: Nucleolar GTP-binding-1 domain protein [K06943]
  Mhar_1923: NMD3 family protein [K07562]
  Mhar_1737: Translation initiation factor 6 (AeIF-6) [K03264]
  Mhar_2164: Shwachman-Bodian-Diamond syndrome protein [K14574]
  Mhar_0170: hypothetical protein [K18532; EC 2.7.4.3]
  Mhar_2353: Kinase RIO1 family protein [K07178; EC 2.7.11.1]
  Mhar_1329: Serine/threonine protein kinase RIO2 (RIO kinase 2) [K07179; EC 2.7.11.1]

Name of this pathway: Ribosome biogenesis in eukaryotes - Methanothrix harundinacea
KEGG pathway mhi03008
Class: Genetic Information Processing > Translation
